# SLURP2
Organism: Macaca mulatta
Protein name: Secreted Ly-6/uPAR domain-containing protein 2

Receptors in cell-cell communication lists:
 CHRM1: listed by ConnectomeDB2025; inferred from the human pair; PMID 27485575
 CHRM3: listed by ConnectomeDB2025; inferred from the human pair; PMID 27485575
 CHRNA3: listed by ConnectomeDB2025; inferred from the human pair; PMID 27485575
 CHRNA4: listed by ConnectomeDB2025; inferred from the human pair; PMID 27485575
 CHRNA7: listed by ConnectomeDB2025; inferred from the human pair; PMID 27485575
 CHRNB2: listed by ConnectomeDB2025; inferred from the human pair; PMID 27485575
 CHRNB4: listed by ConnectomeDB2025; inferred from the human pair; PMID 27485575